AMP biosynthesis via de novo pathway in Cognatishimia maritima

Class: Purine metabolism. Proteins placed by automatic annotation (unreviewed entries).

Sub-pathway: AMP from IMP
Step 1 of 2: adenylosuccinate synthase (EC 6.3.4.4). Genes: purA (SAMN04488044_2741, A0A1M5TYK4)
  IMP + L-aspartate + GTP = N(6)-(1,2-dicarboxyethyl)-AMP + GDP + phosphate + 2 H(+) [RHEA:15753]
Step 2 of 2: adenylosuccinate lyase (EC 4.3.2.2). Genes: SAMN04488044_0705 (A0A1M5JLA8)
  N(6)-(1,2-dicarboxyethyl)-AMP = fumarate + AMP [RHEA:16853]
  (2S)-2-[5-amino-1-(5-phospho-beta-D-ribosyl)imidazole-4-carboxamido]succinate = 5-amino-1-(5-phospho-beta-D-ribosyl)imidazole-4-carboxamide + fumarate [RHEA:23920]
